Pathway: Terpenoid backbone biosynthesis - Shewanella xiamenensis
KEGG pathway sxm00900
Organism: Shewanella xiamenensis (Prokaryotes > Bacteria > other Gammaproteobacteria > Shewanella)
Derived from the reference map by orthology, which does not show that the pathway is active here.
Class: Metabolism > Metabolism of terpenoids and polyketides

[C5 isoprenoid biosynthesis, non-mevalonate pathway (module M00096, partly present)]
1) D-Glyceraldehyde 3-phosphate + Pyruvate <=> 1-Deoxy-D-xylulose 5-phosphate. Pyruvate + D-Glyceraldehyde 3-phosphate <=> 1-Deoxy-D-xylulose 5-phosphate + CO2 (R05636, EC 2.2.1.7). Catalysed by 1-deoxy-D-xylulose-5-phosphate synthase: MKD32_06530, dxs (MKD32_14155).
2) 1-Deoxy-D-xylulose 5-phosphate => 2-C-Methyl-D-erythritol 4-phosphate. 2-C-Methyl-D-erythritol 4-phosphate + NADP+ <=> 1-Deoxy-D-xylulose 5-phosphate + NADPH + H+ (R05688, EC 1.1.1.267). Catalysed by 1-deoxy-D-xylulose-5-phosphate reductoisomerase: ispC (MKD32_13685).
3) 2-C-Methyl-D-erythritol 4-phosphate => 4-(Cytidine 5'-diphospho)-2-C-methyl-D-erythritol. 2-C-Methyl-D-erythritol 4-phosphate + CTP <=> 4-(Cytidine 5'-diphospho)-2-C-methyl-D-erythritol + Diphosphate (R05633, EC 2.7.7.60). Catalysed by 2-C-methyl-D-erythritol 4-phosphate cytidylyltransferase: ispD (MKD32_05560).
4) 4-(Cytidine 5'-diphospho)-2-C-methyl-D-erythritol => 2-Phospho-4-(cytidine 5'-diphospho)-2-C-methyl-D-erythritol. 4-(Cytidine 5'-diphospho)-2-C-methyl-D-erythritol + ATP <=> 2-Phospho-4-(cytidine 5'-diphospho)-2-C-methyl-D-erythritol + ADP (R05634, EC 2.7.1.148). Catalysed by 4-diphosphocytidyl-2-C-methyl-D-erythritol kinase: ispE (MKD32_04035).
5) 2-Phospho-4-(cytidine 5'-diphospho)-2-C-methyl-D-erythritol => 2-C-Methyl-D-erythritol 2,4-cyclodiphosphate. 2-Phospho-4-(cytidine 5'-diphospho)-2-C-methyl-D-erythritol <=> 2-C-Methyl-D-erythritol 2,4-cyclodiphosphate + CMP (R05637, EC 4.6.1.12). Catalysed by 2-C-methyl-D-erythritol 2,4-cyclodiphosphate synthase: ispF (MKD32_05565).
6) 2-C-Methyl-D-erythritol 2,4-cyclodiphosphate => 1-Hydroxy-2-methyl-2-butenyl 4-diphosphate. 2-C-Methyl-D-erythritol 2,4-cyclodiphosphate + 2 Reduced ferredoxin <=> 1-Hydroxy-2-methyl-2-butenyl 4-diphosphate + H2O + 2 Oxidized ferredoxin (R08689, EC 1.17.7.1). Catalysed by (E)-4-hydroxy-3-methylbut-2-enyl-diphosphate synthase: ispG (MKD32_06385). Alternatively: 1-Hydroxy-2-methyl-2-butenyl 4-diphosphate + H2O + Oxidized flavodoxin <=> 2-C-Methyl-D-erythritol 2,4-cyclodiphosphate + Reduced flavodoxin (R10859, EC 1.17.7.3). Catalysed by (E)-4-hydroxy-3-methylbut-2-enyl-diphosphate synthase: ispG.
7) 1-Hydroxy-2-methyl-2-butenyl 4-diphosphate => Isopentenyl diphosphate. 1-Hydroxy-2-methyl-2-butenyl 4-diphosphate + 2 Reduced ferredoxin + 2 H+ <=> Isopentenyl diphosphate + 2 Oxidized ferredoxin + H2O (R05884, EC 1.17.7.4). Catalysed by 4-hydroxy-3-methylbut-2-en-1-yl diphosphate reductase: ispH (MKD32_05225).
8) Isopentenyl diphosphate <=> Dimethylallyl diphosphate. Reaction R01123. No gene is listed for this step.

[C10-C20 isoprenoid biosynthesis, bacteria (module M00364, partly present)]
1) Dimethylallyl diphosphate + Isopentenyl diphosphate => Geranyl diphosphate. Dimethylallyl diphosphate + Isopentenyl diphosphate <=> Diphosphate + Geranyl diphosphate (R01658, EC 2.5.1.1). Catalysed by farnesyl diphosphate synthase: ispA (MKD32_14150).
2) Geranyl diphosphate + Isopentenyl diphosphate => trans,trans-Farnesyl diphosphate. Geranyl diphosphate + Isopentenyl diphosphate <=> Diphosphate + trans,trans-Farnesyl diphosphate (R02003, EC 2.5.1.10). Catalysed by farnesyl diphosphate synthase: ispA.
3) trans,trans-Farnesyl diphosphate + Isopentenyl diphosphate => Geranylgeranyl diphosphate. Reaction R02061. No gene is listed for this step.

[Further reactions]
  Acetyl-CoA <=> Acetoacetyl-CoA. 2 Acetyl-CoA <=> CoA + Acetoacetyl-CoA (R00238, EC 2.3.1.9). Catalysed by acetyl-CoA C-acetyltransferase: MKD32_13500.
  trans-Anhydromevalonate 5-phosphate => Isopentenyl phosphate. trans-Anhydromevalonate 5-phosphate <=> Isopentenyl phosphate + CO2 (R12895, EC 4.1.1.126). Catalysed by flavin prenyltransferase: MKD32_04185.
  1-Hydroxy-2-methyl-2-butenyl 4-diphosphate => Dimethylallyl diphosphate. Dimethylallyl diphosphate + 2 Oxidized ferredoxin + H2O <=> 1-Hydroxy-2-methyl-2-butenyl 4-diphosphate + 2 Reduced ferredoxin + 2 H+ (R08210, EC 1.17.7.4). Catalysed by 4-hydroxy-3-methylbut-2-en-1-yl diphosphate reductase: ispH.
  trans,trans-Farnesyl diphosphate => di-trans,poly-cis-Undecaprenyl diphosphate. trans,trans-Farnesyl diphosphate + 8 Isopentenyl diphosphate <=> di-trans,poly-cis-Undecaprenyl diphosphate + 8 Diphosphate (R06447, EC 2.5.1.31). Catalysed by undecaprenyl diphosphate synthase: uppS (MKD32_13695).
  trans,trans-Farnesyl diphosphate => all-trans-Octaprenyl diphosphate. trans,trans-Farnesyl diphosphate + 5 Isopentenyl diphosphate <=> all-trans-Octaprenyl diphosphate + 5 Diphosphate (R09248, EC 2.5.1.90). Catalysed by octaprenyl-diphosphate synthase: ispB (MKD32_04760).
